Organism: Avicennia marina
Source: MapMan bin assignment (PLAZA 5.0)

Genes assigned to this bin (1):
- MSTRG.1511

MapMan bin: Cell cycle organisation > organellar DNA replication > RNA primer removal > plastidial RNA exonuclease
Identifier: 13.5.6.1
Parent bin: Cell cycle organisation > organellar DNA replication > RNA primer removal
